Amine and polyamine biosynthesis

Organism: Saccharum spontaneum
Source: Plant Reactome R-SSP-5096066; GO: amine biosynthetic process (GO:0009309)

Inferred computationally, by protein orthology, from the curated rice pathway; names of forms and residue numbers follow that pathway's proteins.

Part of: Metabolism and regulation
Child pathways:
- Putrescine biosynthesis I
- Putrescine biosynthesis II
- Spermine biosynthesis
- Spermidine biosynthesis
- Allantoin degradation

Genes (sub-pathways included) (31): Sspon.02G0007090-1P, Sspon.02G0007090-2C, Sspon.02G0007090-2P, Sspon.02G0020240-2B, Sspon.02G0020240-3C, Sspon.02G0020240-4D, Sspon.02G0030450-1A, Sspon.02G0030450-1P, Sspon.02G0030450-2C, Sspon.02G0030450-3D, Sspon.03G0021200-1A, Sspon.03G0021200-2B, Sspon.03G0021200-3C, Sspon.04G0008470-3C, Sspon.04G0008470-4D, Sspon.04G0010820-2C, Sspon.04G0010820-3D, Sspon.05G0000590-2D, Sspon.05G0009580-1A, Sspon.05G0009580-4D, Sspon.07G0016270-2B, Sspon.08G0008390-1A, Sspon.08G0016340-1A, Sspon.08G0016340-2B, Sspon.08G0016340-3D, Sspon.08G0018940-1B, Sspon.08G0018940-1P, Sspon.08G0018940-2C, Sspon.08G0018940-2P, Sspon.08G0018940-3P, Sspon.08G0018940-4P